Pyridoxal 5'-phosphate biosynthesis in Paramicrosporidium saccamoebae

Class: Cofactor biosynthesis. Proteins placed by automatic annotation (unreviewed entries).

Other members. Genes: PSACC_00431 (A0A2H9TPY4)
